Protein export - Sporomusa ovata
KEGG pathway sova03060
Organism: Sporomusa ovata (Prokaryotes > Bacteria > other Bacillota > Sporomusa)
The steps and any description are KEGG's general ones. This genome's genes are matched to them by orthology.
Only part of this genome's gene assignments is listed here.
Class: Genetic Information Processing > Folding, sorting and degradation

Genes
* SOV_15450: preprotein translocase subunit SecA [K03070; EC 7.4.2.8]
* SOV_39450: preprotein translocase subunit SecA [K03070; EC 7.4.2.8]
* SOV_03860: preprotein translocase subunit SecE [K03073]
* SOV_21300: preprotein translocase subunit SecF [K03074]
* SOV_39020: preprotein translocase subunit SecG [K03075]
* SOV_04230: preprotein translocase subunit SecY [K03076]
* sipT (SOV_17860): (GenBank) Signal peptidase I T [K03100; EC 3.4.21.89]
* sipS (SOV_44370): (GenBank) Signal peptidase I S [K03100; EC 3.4.21.89]
* lspA (SOV_27050): (GenBank) Lipoprotein signal peptidase [K03101; EC 3.4.23.36]
* ffh (SOV_17780): (GenBank) Signal recognition particle protein [K03106; EC 3.6.5.4]
* ftsY (SOV_17760): fused signal recognition particle receptor [K03110]
* tatAd_1 (SOV_14150): sec-independent protein translocase protein TatA [K03116]
* tatAy (SOV_38500): sec-independent protein translocase protein TatA [K03116]
* tatAd_2 (SOV_45260): sec-independent protein translocase protein TatA [K03116]
* tatC (SOV_14160): sec-independent protein translocase protein TatC [K03118]
* SOV_21260: preprotein translocase subunit YajC [K03210]
* yidC (SOV_53200): YidC/Oxa1 family membrane protein insertase [K03217]
